Protein biosynthesis > ribosome biogenesis > small ribosomal subunit (SSU) > SSU processome > pre-40S ribosomal subunit nuclear export
Petunia axillaris, MapMan bin assignment (PLAZA 5.0)

Identifier: 17.1.3.2.2
Parent bin: Protein biosynthesis > ribosome biogenesis > small ribosomal subunit (SSU) > SSU processome
Child terms with annotated genes: Protein biosynthesis > ribosome biogenesis > small ribosomal subunit (SSU) > SSU processome > pre-40S ribosomal subunit nuclear export > export factor (Ltv1) (1); Protein biosynthesis > ribosome biogenesis > small ribosomal subunit (SSU) > SSU processome > pre-40S ribosomal subunit nuclear export > export factor (Dim2) (1); Protein biosynthesis > ribosome biogenesis > small ribosomal subunit (SSU) > SSU processome > pre-40S ribosomal subunit nuclear export > protein kinase (RIO2) (1)

Protein biosynthesis > ribosome biogenesis > small ribosomal subunit (SSU) > SSU processome > pre-40S ribosomal subunit nuclear export > export factor (Ltv1) (1):
Peaxi162Scf00287g00122

Protein biosynthesis > ribosome biogenesis > small ribosomal subunit (SSU) > SSU processome > pre-40S ribosomal subunit nuclear export > export factor (Dim2) (1):
Peaxi162Scf00359g10124

Protein biosynthesis > ribosome biogenesis > small ribosomal subunit (SSU) > SSU processome > pre-40S ribosomal subunit nuclear export > protein kinase (RIO2) (1):
Peaxi162Scf00586g00512
